Organism: Pisum sativum
Source: MapMan bin assignment (PLAZA 5.0)

Small GTPase (3):
Psat1g160680, Psat3g012960, Psat4g022240

Sar1-GTPase-regulating (2):
Psat4g072360, Psat2g178000

MapMan bin: Vesicle trafficking > ER export trafficking > Coat protein II (COPII) coatomer machinery > coat protein recruiting
Identifier: 22.1.1.2
Parent bin: Vesicle trafficking > ER export trafficking > Coat protein II (COPII) coatomer machinery
Child terms with annotated genes: Vesicle trafficking > ER export trafficking > Coat protein II (COPII) coatomer machinery > coat protein recruiting > small GTPase (Sar1) (3); Vesicle trafficking > ER export trafficking > Coat protein II (COPII) coatomer machinery > coat protein recruiting > Sar1-GTPase-regulating protein (Sec16) (2)
